Coenzyme metabolism > FMN/FAD biosynthesis > lumazine synthase (RibE)
Oryza sativa Kitaake, MapMan bin assignment (PLAZA 5.0)

Identifier: 7.10.7
Parent bin: Coenzyme metabolism > FMN/FAD biosynthesis

Genes assigned to this bin (1):
- OsKitaake04g184200
